# Biosynthesis of various plant secondary metabolites - Bacillus siamensis
KEGG pathway bsia00999
Organism: Bacillus siamensis (Prokaryotes > Bacteria > Bacilli > Bacillus)
Projected from a reference pathway through KEGG orthologs, so not all of it need apply to this organism.
Class: Metabolism > Biosynthesis of other secondary metabolites

Reactions
* L-Methionine => S-Adenosyl-L-methionine. Orthophosphate + Diphosphate + S-Adenosyl-L-methionine <=> ATP + L-Methionine + H2O (R00177, EC 2.5.1.6). Catalysed by S-adenosylmethionine synthetase: CWD84_05600.
* 3-Dehydroshikimate => 3,5-Dehydroshikimate. 3-Dehydroshikimate + NADP+ <=> 3,5-Dehydroshikimate + NADPH + H+ (R12885, EC 1.1.1.25). Catalysed by shikimate dehydrogenase: CWD84_08965.

Compounds on the reference map, across all species
S-Adenosyl-L-methionine; Acetyl-CoA; Oxaloacetate; L-Aspartate; L-Methionine; Phosphoenolpyruvate; L-Tryptophan; L-Phenylalanine; L-Tyrosine; Malonyl-CoA; Anthranilate; Agmatine; p-Coumaroyl-CoA; Chorismate; Prephenate; Caffeoyl-CoA; Geranylgeranyl diphosphate; Feruloyl-CoA; trans-Cinnamate; trans,trans-Farnesyl diphosphate; Indole; Shikimate; Coniferyl alcohol; Squalene; Bergaptol; Xanthotoxol; (S)-2,3-Epoxysqualene; 1-O-Galloyl-beta-D-glucose; 3-(2-Hydroxyphenyl)propanoate; Gallate; Scopolin; Bergapten; Scopoletin; trans-2-Hydroxycinnamate; Xanthotoxin; Isopimpinellin; Dihydrocoumarin; 3-Dehydroshikimate; 5-Hydroxyxanthotoxin; Indoleglycerol phosphate; p-Coumaroylagmatine; Pentagalloylglucose; DIMBOA-glucoside; trans-beta-D-Glucosyl-2-hydroxycinnamate; Nicotianamine; (+)-Pinoresinol; cis-2-Hydroxycinnamate; cis-beta-D-Glucosyl-2-hydroxycinnamate; Coumarin; Zeaxanthin; Dronabinol; Cannabidiol; Gramine; Hordatine A; Hordatine B; Crocetin; Crocin; beta-Amyrin; Echinocystic acid; Ginsenoside Rg1; Quillaic acid; Angelicin; Esculetin; Fraxetin; Marmesin; Psoralen; Scoparone; Umbelliferone; Deoxypodophyllotoxin; Dihydroanhydropodorhizol; Lariciresinol; Matairesinol; Cannabidiolic acid; Podophyllotoxin; 3-Hydroxyindolin-2-one; Indolin-2-one; 2'-Deoxymugineic acid; 3''-Deamino-3''-oxonicotianamine; Mugineic acid; 3-Epihydroxymugineic acid; 3-Epihydroxy-2'-deoxymugineic acid; HBOA; DIBOA; DIBOA-glucoside; Picrocrocin; Safranal; Oleanolic acid; trans-Crocetin (beta-D-glucosyl) (beta-D-gentibiosyl) ester; TRIBOA-glucoside; Isoscopoletin; Osthenol; Demethylsuberosin; Secoisolariciresinol; Feruloylagmatine; (+)-Columbianetin; Crocetin dialdehyde; (3S)-3-Hydroxycyclocitral; Dammarenediol-II; beta-D-Glucosyl crocetin; Bis(beta-D-glucosyl) crocetin; beta-D-Gentiobiosyl crocetin; Cannabigerolate; 3,5,7-Trioxododecanoyl-CoA; 2,4-Dihydroxy-6-pentylbenzoate; (-)-Lariciresinol; (-)-Pinoresinol; (+)-Secoisolariciresinol; Ginsenoside Rb1; Protopanaxadiol; Protopanaxatriol; Ginsenoside Rd; Ginsenoside Rg3; Ginsenoside F2; Ginsenoside F1; beta-Citraurin; Bursehernin; (-)-5'-Demethylyatein; Pluviatolide; 6-Hydroxyferuloyl-CoA; 3-(Aminomethyl)indole; (1H-Indol-3-yl)-N-methylmethanamine; Delta9-Tetrahydrocannabinolate; Sideretin; 2,4-Dihydroxycinnamoyl-CoA; Ginsenoside C-K; (20S)-Ginsenoside Rh2; Ginsenoside Rh1; Bergamottin; Epoxybergamottin; 6',7'-Dihydroxybergamottin; 3,5-Dehydroshikimate; 5,8-Dihydroxypsoralen; 8-Hydroxybergapten; 6,7,8-Trihydroxycoumarin; Quillaic acid 3-O-beta-D-glucuronide; Quillaic acid 3-O-beta-D-galactosyl-1,2-beta-D-glucuronide; Quillaic acid 3-O-beta-D-xylosyl-1,3-(beta-D-galactosyl-1,2)-beta-D-glucuronide; Quillaic acid 3-O-alpha-L-rhamnosyl-1,3-(beta-D-galactosyl-1,2)-beta-D-glucuronide; Quillaic acid 3-O-beta-D-xylosyl-1,3-(beta-D-galactosyl-1,2)-beta-D-glucuronide-28-O-beta-D-fucoside; Quillaic acid 3-O-alpha-L-rhamnosyl-1,3-(beta-D-galactosyl-1,2)-beta-D-glucuronide-28-O-beta-D-fucoside; Quillaic acid 3-O-beta-D-xylosyl-1,3-(beta-D-galactosyl-1,2)-beta-D-glucuronide-28-O-alpha-L-rhamnosyl-1,2-beta-D-fucoside; Quillaic acid 3-O-alpha-L-rhamnosyl-1,3-(beta-D-galactosyl-1,2)-beta-D-glucuronide-28-O-alpha-L-rhamnosyl-1,2-beta-D-fucoside; Quillaic acid 3-O-beta-D-xylosyl-1,3-(beta-D-galactosyl-1,2)-beta-D-glucuronide-28-O-beta-D-xylosyl-1,4-alpha-L-rhamnosyl-1,2-beta-D-fucoside; Quillaic acid 3-O-alpha-L-rhamnosyl-1,3-(beta-D-galactosyl-1,2)-beta-D-glucuronide-28-O-beta-D-xylosyl-1,4-alpha-L-rhamnosyl-1,2-beta-D-fucoside; Quillaic acid 3-O-beta-D-xylosyl-1,3-(beta-D-galactosyl-1,2)-beta-D-glucuronide-28-O-beta-D-xylosyl-1,3-beta-D-xylosyl-1,4-alpha-L-rhamnosyl-1,2-beta-D-fucoside; Quillaic acid 3-O-alpha-L-rhamnosyl-1,3-(beta-D-galactosyl-1,2)-beta-D-glucuronide-28-O-beta-D-xylosyl-1,3-beta-D-xylosyl-1,4-alpha-L-rhamnosyl-1,2-beta-D-fucoside; Quillaic acid 3-O-beta-D-xylosyl-1,3-(beta-D-galactosyl-1,2)-beta-D-glucuronide-28-O-beta-D-apiosyl-1,3-beta-D-xylosyl-1,4-alpha-L-rhamnosyl-1,2-beta-D-fucoside; Quillaic acid 3-O-alpha-L-rhamnosyl-1,3-(beta-D-galactosyl-1,2)-beta-D-glucuronide-28-O-beta-D-apiosyl-1,3-beta-D-xylosyl-1,4-alpha-L-rhamnosyl-1,2-beta-D-fucoside; Quillaic acid 3-O-beta-D-xylosyl-1,3-(beta-D-galactosyl-1,2)-beta-D-glucuronide 28-O-beta-D-apiosyl-1,3-beta-D-xylosyl-1,4-(beta-D-glucosyl-1,3)-alpha-L-rhamnosyl-1,2-(alpha-L-rhamnosyl-1,3)-4-O-acetyl-beta-D-fucoside

Related pathways
* Glycolysis / Gluconeogenesis; Citrate cycle (TCA cycle); Cysteine and methionine metabolism; Phenylalanine, tyrosine and tryptophan biosynthesis; Terpenoid backbone biosynthesis
